Peptidoglycan biosynthesis in unclassified Saccharopolyspora (metagenomic species pangenome msp_1818)
Subsystem of Gut microbiome atlas model msp_1818, a genome-scale metabolic model of unclassified Saccharopolyspora (metagenomic species pangenome msp_1818). It holds 10 reactions.
The model file names no subsystems; reactions are grouped by the subsystem or pathway that their identifiers have in BiGG, VMH, KEGG or MetaCyc, so a group may be only a fragment of its pathway.

1. UDP-N-acetylmuramoyl-L-alanyl-D-glutamyl-L-lysine:alanyl-D-alanine, EC 6.3.2.10
   ATP + Ala-Ala + UDP-N-acetylmuramoyl-L-alanyl-D-glutamyl-L-lysine → ADP + Phosphate + H+ + UDP-N-acetylmuramoyl-L-alanyl-D-glutamyl-L-lysyl-D-alanyl-D-alanine  (cytosol)

2. UDP-N-acetylmuramoyl-L-alanyl-D-glutamyl-L-lysine:alanyl-D-alanine, EC 6.3.2.10
   ATP + Ala-Ala + UDP-N-acetylmuramoyl-L-alanyl-gamma-D-glutamyl-L-lysine → ADP + Phosphate + H+ + UDPMurAc(oyl-L-Ala-D-gamma-Glu-L-Lys-D-Ala-D-Ala)  (cytosol)

3. UDPMurAc(oyl-L-Ala-D-gamma-Glu-L-Lys-D-Ala-D-Ala):undecaprenyl-, EC 2.7.8.13
   Undecaprenylphosphate + UDPMurAc(oyl-L-Ala-D-gamma-Glu-L-Lys-D-Ala-D-Ala) ⇌ UMP + MurAc(oyl-L-Ala-D-gamma-Glu-L-Lys-D-Ala-D-Ala)-diphospho- undecaprenol  (cytosol)

4. UDPMurAc(oyl-L-Ala-D-gamma-Glu-L-Lys-D-Ala-D-Ala):undecaprenyl-, EC 2.7.8.13
   Undecaprenylphosphate + UDP-N-acetylmuramoyl-L-alanyl-D-glutamyl-6-carboxy-L-lysyl-D-alanyl- D-alanine ⇌ UMP + Undecaprenyl-diphospho-N-acetylmuramoyl-L-alanyl-D-glutamyl-meso-2-6-diaminopimeloyl-D-alanyl-D-alanine  (cytosol)

5. UDP-N-acetylglucosamine-N-acetylmuramyl-(pentapeptide)pyrophosphoryl-undecaprenol N-acetylglucosamine transferase, EC 2.4.1.227
   UDP-N-acetylglucosamine + Undecaprenyl-diphospho-N-acetylmuramoyl-L-alanyl-D-glutamyl-meso-2-6-diaminopimeloyl-D-alanyl-D-alanine ⇌ UDP + Undecaprenyl-diphospho-N-acetylmuramoyl--N-acetylglucosamine-L-ala-D-glu-meso-2-6-diaminopimeloyl-D-ala-D-ala  (cytosol)

6. UDP-N-acetylglucosamine-N-acetylmuramyl-(pentapeptide)pyrophosphoryl-undecaprenol N-acetylglucosamine transferase, EC 2.4.1.227
   UDP-N-acetylglucosamine + MurAc(oyl-L-Ala-D-gamma-Glu-L-Lys-D-Ala-D-Ala)-diphospho- undecaprenol ⇌ UDP + Undecaprenyl-diphospho-N-acetylmuramoyl-(N-acetylglucosamine)-L-alanyl-gamma-D-glutamyl-L-lysyl-D-alanyl-D-alanine  (cytosol)

7. Undecaprenyl-diphospho-N-acetylmuramoyl-(N-acetylglucosamine)-, EC 6.3.1.2
   ATP + NH3 + Undecaprenyl-diphospho-N-acetylmuramoyl-(N-acetylglucosamine)-L-alanyl-gamma-D-glutamyl-L-lysyl-D-alanyl-D-alanine → ADP + Phosphate + H+ + Undecaprenyl-diphospho-N-acetylmuramoyl-(N-acetylglucosamine)-L-alanyl-D-isoglutaminyl-L-lysyl-D-alanyl-D-alanine  (cytosol)

8. glycyl-tRNA:undecaprenyl-diphospho-N-acetylmuramoyl-(N-acetylglucosamine)-L-alanyl-D-isoglutaminyl-L-lysyl-D-alanyl-D-alanine N6-glycyltransferase, EC 2.3.2.-
   Undecaprenyl-diphospho-N-acetylmuramoyl-(N-acetylglucosamine)-L-alanyl-D-isoglutaminyl-L-lysyl-D-alanyl-D-alanine + Glycyl-tRNA(Gly) ⇌ tRNA(Gly) + Und-PP-MurNAc-(GlcNAc)-L-Ala-D-isoglutaminyl-L-Lys-(Gly)-D-Ala-D-Ala  (cytosol)

9. ATP:undecaprenol phosphotransferase, EC 2.7.1.66
   ATP + Undecaprenol → ADP + Undecaprenylphosphate  (cytosol)

10. Undecaprenyl-diphosphate phosphohydrolase, EC 3.6.1.27
   H2O + Bactoprenyl diphosphate → Phosphate + H+ + Undecaprenylphosphate  (cytosol)